5-phospho-alpha-D-ribose 1-diphosphate biosynthesis in Crassostrea virginica

Class: Metabolic intermediate biosynthesis. Proteins placed by automatic annotation (unreviewed entries).

Other members. Genes: LOC111123753 (A0A8B8D5A8)
